Fructose and mannose metabolism in unclassified Erysipelotrichaceae (metagenomic species pangenome msp_0231)
Subsystem of Gut microbiome atlas model msp_0231, a genome-scale metabolic model of unclassified Erysipelotrichaceae (metagenomic species pangenome msp_0231). It holds 12 reactions.
The model file names no subsystems; reactions are grouped by the subsystem or pathway that their identifiers have in BiGG, VMH, KEGG or MetaCyc, so a group may be only a fragment of its pathway.

1. GTP:alpha-D-mannose-1-phosphate guanylyltransferase (rxn00641), EC 2.7.7.13
   GTP + D-Mannose1-phosphate <=> PPi + GDP-mannose  (cytosol)

2. rxn01619, EC 4.1.2.-
   2-Dehydro-3-deoxy-L-rhamnonate <=> Pyruvate + L-Lactaldehyde  (cytosol)

3. L-Rhamnulose-1-phosphate lactaldehyde-lyase (rxn01621), EC 4.1.2.19
   L-Rhamnulose 1-phosphate <=> Glycerone-phosphate + L-Lactaldehyde  (cytosol)

4. L-Rhamnose ketol-isomerase (rxn01761), EC 5.3.1.14
   L-Rhamnose <=> L-Rhamnulose  (cytosol)

5. ATP:L-rhamnulose 1-phosphotransferase (rxn02161), EC 2.7.1.5
   ATP + L-Rhamnulose <=> ADP + L-Rhamnulose 1-phosphate  (cytosol)

6. rxn02313, EC 1.1.1.-
   NADPH + H+ + L-Sorbose 1P => NADP + Sorbitol 6-phosphate  (cytosol)

7. Protein-N(pai)-phosphohistidine:sugar N(pai)-phosphotransferase (rxn06201), EC 2.7.1.69
   H+ + D-Mannose + Protein N-pros-phosphohistidine => D-mannose-6-phosphate + Protein histidine  (cytosol)

8. Protein-N(pai)-phosphohistidine:sugar N(pai)-phosphotransferase (rxn06224), EC 2.7.1.69
   H+ + D-Mannitol + Protein N-pros-phosphohistidine => D-mannitol-1-phosphate + Protein histidine  (cytosol)

9. Protein-N(pai)-phosphohistidine:sugar N(pai)-phosphotransferase (rxn06348), EC 2.7.1.69
   H+ + D-Fructose + Protein N-pros-phosphohistidine => D-fructose-1-phosphate + Protein histidine  (cytosol)

10. ATP:D-fructose-1-phosphate 6-phosphotransferase (rxn01492), EC 2.7.1.56
   ATP + D-fructose-1-phosphate => ADP + D-fructose-1,6-bisphosphate  (cytosol)

11. D-Fructose 1-phosphate D-glyceraldehyde-3-phosphate-lyase (rxn01870), EC 4.1.2.13
   D-fructose-1-phosphate => Glycerone-phosphate + D-Glyceraldehyde  (cytosol)

12. ATP:D-glyceraldehyde 3-phosphotransferase (rxn00780), EC 2.7.1.28
   ATP + D-Glyceraldehyde => ADP + Glyceraldehyde3-phosphate  (cytosol)